# Non-homologous end-joining - Streptomyces ficellus
KEGG pathway sfic03450
Organism: Streptomyces ficellus (Prokaryotes > Bacteria > Actinomycetota > Streptomyces)
The steps and any description are KEGG's general ones. This genome's genes are matched to them by orthology.
Class: Genetic Information Processing > Replication and repair

Nonhomologous end joining (NHEJ) eliminates DNA double-strand breaks (DSBs) by direct ligation. NHEJ involves binding of the KU heterodimer to double-stranded DNA ends, recruitment of DNA-PKcs (MRX complex in yeast), processing of ends, and recruitment of the DNA ligase IV (LIG4)-XRCC4 complex, which brings about ligation. A recent study shows that bacteria accomplish NHEJ using just two proteins (Ku and DNA ligase), whereas eukaryotes require many factors. NHEJ repairs DSBs at all stages of the cell cycle, bringing about the ligation of two DNA DSBs without the need for sequence homology, and so is error-prone.

Genes
EIZ62_10180: Ku protein [K10979]
EIZ62_05265: ATP-dependent DNA ligase [K01971; EC 6.5.1.1]
EIZ62_10185: ATP-dependent DNA ligase [K01971; EC 6.5.1.1]
